# PGSC0003DMG400000008 targets (part 3 of 6)

Organism: Solanum tuberosum
Source: PlantRegMap
Method: promoter scan with the factor's binding motif, no further support

Genes with the motif in their promoter, continued:
PGSC0003DMG400015168 PGSC0003DMG400015169 PGSC0003DMG400015177 PGSC0003DMG400015181 PGSC0003DMG400015183 PGSC0003DMG400015184 PGSC0003DMG400015186 PGSC0003DMG400015189 PGSC0003DMG400015194 PGSC0003DMG400015197 PGSC0003DMG400015207 PGSC0003DMG400015208 PGSC0003DMG400015221 PGSC0003DMG400015233 PGSC0003DMG400015236 PGSC0003DMG400015242 PGSC0003DMG400015251 PGSC0003DMG400015266 PGSC0003DMG400015270 PGSC0003DMG400015275 PGSC0003DMG400015283 PGSC0003DMG400015286 PGSC0003DMG400015289 PGSC0003DMG400015292 PGSC0003DMG400015299
PGSC0003DMG400015301 PGSC0003DMG400015312 PGSC0003DMG400015313 PGSC0003DMG400015323 PGSC0003DMG400015330 PGSC0003DMG400015331 PGSC0003DMG400015335 PGSC0003DMG400015349 PGSC0003DMG400015350 PGSC0003DMG400015353 PGSC0003DMG400015363 PGSC0003DMG400015364 PGSC0003DMG400015369 PGSC0003DMG400015372 PGSC0003DMG400015376 PGSC0003DMG400015377 PGSC0003DMG400015378 PGSC0003DMG400015385 PGSC0003DMG400015405 PGSC0003DMG400015408 PGSC0003DMG400015420 PGSC0003DMG400015423 PGSC0003DMG400015427 PGSC0003DMG400015442 PGSC0003DMG400015444
PGSC0003DMG400015450 PGSC0003DMG400015453 PGSC0003DMG400015454 PGSC0003DMG400015460 PGSC0003DMG400015467 PGSC0003DMG400015472 PGSC0003DMG400015473 PGSC0003DMG400015475 PGSC0003DMG400015496 PGSC0003DMG400015501 PGSC0003DMG400015507 PGSC0003DMG400015516 PGSC0003DMG400015555 PGSC0003DMG400015558 PGSC0003DMG400015562 PGSC0003DMG400015563 PGSC0003DMG400015564 PGSC0003DMG400015573 PGSC0003DMG400015584 PGSC0003DMG400015591 PGSC0003DMG400015592 PGSC0003DMG400015593 PGSC0003DMG400015594 PGSC0003DMG400015595 PGSC0003DMG400015598
PGSC0003DMG400015606 PGSC0003DMG400015617 PGSC0003DMG400015629 PGSC0003DMG400015641 PGSC0003DMG400015646 PGSC0003DMG400015654 PGSC0003DMG400015657 PGSC0003DMG400015663 PGSC0003DMG400015664 PGSC0003DMG400015667 PGSC0003DMG400015668 PGSC0003DMG400015671 PGSC0003DMG400015672 PGSC0003DMG400015677 PGSC0003DMG400015681 PGSC0003DMG400015692 PGSC0003DMG400015693 PGSC0003DMG400015711 PGSC0003DMG400015720 PGSC0003DMG400015733 PGSC0003DMG400015736 PGSC0003DMG400015742 PGSC0003DMG400015745 PGSC0003DMG400015746 PGSC0003DMG400015747
PGSC0003DMG400015750 PGSC0003DMG400015758 PGSC0003DMG400015761 PGSC0003DMG400015764 PGSC0003DMG400015786 PGSC0003DMG400015805 PGSC0003DMG400015816 PGSC0003DMG400015817 PGSC0003DMG400015824 PGSC0003DMG400015829 PGSC0003DMG400015830 PGSC0003DMG400015845 PGSC0003DMG400015850 PGSC0003DMG400015854 PGSC0003DMG400015857 PGSC0003DMG400015862 PGSC0003DMG400015866 PGSC0003DMG400015873 PGSC0003DMG400015882 PGSC0003DMG400015884 PGSC0003DMG400015887 PGSC0003DMG400015890 PGSC0003DMG400015895 PGSC0003DMG400015897 PGSC0003DMG400015900
PGSC0003DMG400015906 PGSC0003DMG400015908 PGSC0003DMG400015910 PGSC0003DMG400015918 PGSC0003DMG400015923 PGSC0003DMG400015925 PGSC0003DMG400015930 PGSC0003DMG400015946 PGSC0003DMG400015958 PGSC0003DMG400015959 PGSC0003DMG400015961 PGSC0003DMG400015966 PGSC0003DMG400015969 PGSC0003DMG400015971 PGSC0003DMG400015991 PGSC0003DMG400016000 PGSC0003DMG400016004 PGSC0003DMG400016005 PGSC0003DMG400016015 PGSC0003DMG400016031 PGSC0003DMG400016032 PGSC0003DMG400016040 PGSC0003DMG400016045 PGSC0003DMG400016047 PGSC0003DMG400016053
PGSC0003DMG400016108 PGSC0003DMG400016113 PGSC0003DMG400016116 PGSC0003DMG400016119 PGSC0003DMG400016120 PGSC0003DMG400016126 PGSC0003DMG400016131 PGSC0003DMG400016133 PGSC0003DMG400016135 PGSC0003DMG400016138 PGSC0003DMG400016140 PGSC0003DMG400016142 PGSC0003DMG400016143 PGSC0003DMG400016145 PGSC0003DMG400016147 PGSC0003DMG400016151 PGSC0003DMG400016157 PGSC0003DMG400016167 PGSC0003DMG400016181 PGSC0003DMG400016185 PGSC0003DMG400016187 PGSC0003DMG400016189 PGSC0003DMG400016191 PGSC0003DMG400016195 PGSC0003DMG400016200
PGSC0003DMG400016208 PGSC0003DMG400016210 PGSC0003DMG400016212 PGSC0003DMG400016218 PGSC0003DMG400016224 PGSC0003DMG400016233 PGSC0003DMG400016235 PGSC0003DMG400016237 PGSC0003DMG400016240 PGSC0003DMG400016241 PGSC0003DMG400016243 PGSC0003DMG400016248 PGSC0003DMG400016270 PGSC0003DMG400016279 PGSC0003DMG400016284 PGSC0003DMG400016286 PGSC0003DMG400016291 PGSC0003DMG400016292 PGSC0003DMG400016295 PGSC0003DMG400016299 PGSC0003DMG400016311 PGSC0003DMG400016314 PGSC0003DMG400016316 PGSC0003DMG400016320 PGSC0003DMG400016321
PGSC0003DMG400016325 PGSC0003DMG400016327 PGSC0003DMG400016332 PGSC0003DMG400016337 PGSC0003DMG400016338 PGSC0003DMG400016345 PGSC0003DMG400016358 PGSC0003DMG400016363 PGSC0003DMG400016365 PGSC0003DMG400016369 PGSC0003DMG400016371 PGSC0003DMG400016374 PGSC0003DMG400016376 PGSC0003DMG400016377 PGSC0003DMG400016382 PGSC0003DMG400016383 PGSC0003DMG400016387 PGSC0003DMG400016400 PGSC0003DMG400016401 PGSC0003DMG400016402 PGSC0003DMG400016405 PGSC0003DMG400016406 PGSC0003DMG400016409 PGSC0003DMG400016413 PGSC0003DMG400016421
PGSC0003DMG400016424 PGSC0003DMG400016430 PGSC0003DMG400016432 PGSC0003DMG400016442 PGSC0003DMG400016446 PGSC0003DMG400016448 PGSC0003DMG400016451 PGSC0003DMG400016453 PGSC0003DMG400016454 PGSC0003DMG400016462 PGSC0003DMG400016471 PGSC0003DMG400016472 PGSC0003DMG400016476 PGSC0003DMG400016478 PGSC0003DMG400016482 PGSC0003DMG400016489 PGSC0003DMG400016499 PGSC0003DMG400016502 PGSC0003DMG400016505 PGSC0003DMG400016506 PGSC0003DMG400016508 PGSC0003DMG400016510 PGSC0003DMG400016514 PGSC0003DMG400016517 PGSC0003DMG400016518
PGSC0003DMG400016520 PGSC0003DMG400016521 PGSC0003DMG400016524 PGSC0003DMG400016525 PGSC0003DMG400016527 PGSC0003DMG400016530 PGSC0003DMG400016533 PGSC0003DMG400016538 PGSC0003DMG400016543 PGSC0003DMG400016553 PGSC0003DMG400016586 PGSC0003DMG400016587 PGSC0003DMG400016605 PGSC0003DMG400016606 PGSC0003DMG400016620 PGSC0003DMG400016627 PGSC0003DMG400016637 PGSC0003DMG400016643 PGSC0003DMG400016644 PGSC0003DMG400016646 PGSC0003DMG400016650 PGSC0003DMG400016654 PGSC0003DMG400016669 PGSC0003DMG400016673 PGSC0003DMG400016674
PGSC0003DMG400016710 PGSC0003DMG400016717 PGSC0003DMG400016725 PGSC0003DMG400016727 PGSC0003DMG400016746 PGSC0003DMG400016765 PGSC0003DMG400016767 PGSC0003DMG400016776 PGSC0003DMG400016793 PGSC0003DMG400016794 PGSC0003DMG400016797 PGSC0003DMG400016798 PGSC0003DMG400016799 PGSC0003DMG400016806 PGSC0003DMG400016810 PGSC0003DMG400016811 PGSC0003DMG400016812 PGSC0003DMG400016814 PGSC0003DMG400016816 PGSC0003DMG400016820 PGSC0003DMG400016822 PGSC0003DMG400016824 PGSC0003DMG400016826 PGSC0003DMG400016827 PGSC0003DMG400016829
PGSC0003DMG400016842 PGSC0003DMG400016845 PGSC0003DMG400016850 PGSC0003DMG400016854 PGSC0003DMG400016861 PGSC0003DMG400016868 PGSC0003DMG400016870 PGSC0003DMG400016875 PGSC0003DMG400016882 PGSC0003DMG400016890 PGSC0003DMG400016891 PGSC0003DMG400016892 PGSC0003DMG400016893 PGSC0003DMG400016894 PGSC0003DMG400016895 PGSC0003DMG400016896 PGSC0003DMG400016898 PGSC0003DMG400016915 PGSC0003DMG400016930 PGSC0003DMG400016939 PGSC0003DMG400016956 PGSC0003DMG400016957 PGSC0003DMG400016962 PGSC0003DMG400016963 PGSC0003DMG400016969
PGSC0003DMG400016973 PGSC0003DMG400016977 PGSC0003DMG400016985 PGSC0003DMG400017005 PGSC0003DMG400017049 PGSC0003DMG400017052 PGSC0003DMG400017101 PGSC0003DMG400017107 PGSC0003DMG400017109 PGSC0003DMG400017115 PGSC0003DMG400017148 PGSC0003DMG400017150 PGSC0003DMG400017154 PGSC0003DMG400017155 PGSC0003DMG400017156 PGSC0003DMG400017157 PGSC0003DMG400017167 PGSC0003DMG400017181 PGSC0003DMG400017186 PGSC0003DMG400017187 PGSC0003DMG400017189 PGSC0003DMG400017196 PGSC0003DMG400017204 PGSC0003DMG400017209 PGSC0003DMG400017211
PGSC0003DMG400017215 PGSC0003DMG400017219 PGSC0003DMG400017221 PGSC0003DMG400017225 PGSC0003DMG400017230 PGSC0003DMG400017231 PGSC0003DMG400017237 PGSC0003DMG400017240 PGSC0003DMG400017245 PGSC0003DMG400017252 PGSC0003DMG400017253 PGSC0003DMG400017271 PGSC0003DMG400017276 PGSC0003DMG400017277 PGSC0003DMG400017285 PGSC0003DMG400017296 PGSC0003DMG400017299 PGSC0003DMG400017304 PGSC0003DMG400017306 PGSC0003DMG400017313 PGSC0003DMG400017315 PGSC0003DMG400017334 PGSC0003DMG400017344 PGSC0003DMG400017345 PGSC0003DMG400017354
PGSC0003DMG400017370 PGSC0003DMG400017375 PGSC0003DMG400017389 PGSC0003DMG400017390 PGSC0003DMG400017393 PGSC0003DMG400017403 PGSC0003DMG400017411 PGSC0003DMG400017415 PGSC0003DMG400017423 PGSC0003DMG400017435 PGSC0003DMG400017437 PGSC0003DMG400017438 PGSC0003DMG400017439 PGSC0003DMG400017440 PGSC0003DMG400017444 PGSC0003DMG400017446 PGSC0003DMG400017460 PGSC0003DMG400017473 PGSC0003DMG400017497 PGSC0003DMG400017498 PGSC0003DMG400017506 PGSC0003DMG400017516 PGSC0003DMG400017520 PGSC0003DMG400017522 PGSC0003DMG400017524
PGSC0003DMG400017526 PGSC0003DMG400017528 PGSC0003DMG400017529 PGSC0003DMG400017530 PGSC0003DMG400017532 PGSC0003DMG400017534 PGSC0003DMG400017535 PGSC0003DMG400017538 PGSC0003DMG400017542 PGSC0003DMG400017545 PGSC0003DMG400017547 PGSC0003DMG400017553 PGSC0003DMG400017559 PGSC0003DMG400017560 PGSC0003DMG400017562 PGSC0003DMG400017563 PGSC0003DMG400017567 PGSC0003DMG400017570 PGSC0003DMG400017573 PGSC0003DMG400017577 PGSC0003DMG400017578 PGSC0003DMG400017581 PGSC0003DMG400017591 PGSC0003DMG400017592 PGSC0003DMG400017596
PGSC0003DMG400017605 PGSC0003DMG400017616 PGSC0003DMG400017617 PGSC0003DMG400017640 PGSC0003DMG400017649 PGSC0003DMG400017653 PGSC0003DMG400017654 PGSC0003DMG400017655 PGSC0003DMG400017666 PGSC0003DMG400017679 PGSC0003DMG400017688 PGSC0003DMG400017696 PGSC0003DMG400017697 PGSC0003DMG400017737 PGSC0003DMG400017739 PGSC0003DMG400017742 PGSC0003DMG400017743 PGSC0003DMG400017753 PGSC0003DMG400017758 PGSC0003DMG400017759 PGSC0003DMG400017762 PGSC0003DMG400017764 PGSC0003DMG400017766 PGSC0003DMG400017771 PGSC0003DMG400017781
PGSC0003DMG400017784 PGSC0003DMG400017789 PGSC0003DMG400017791 PGSC0003DMG400017807 PGSC0003DMG400017833 PGSC0003DMG400017836 PGSC0003DMG400017854 PGSC0003DMG400017862 PGSC0003DMG400017875 PGSC0003DMG400017882 PGSC0003DMG400017885 PGSC0003DMG400017893 PGSC0003DMG400017896 PGSC0003DMG400017898 PGSC0003DMG400017916 PGSC0003DMG400017928 PGSC0003DMG400017941 PGSC0003DMG400017947 PGSC0003DMG400017949 PGSC0003DMG400017955 PGSC0003DMG400017958 PGSC0003DMG400017966 PGSC0003DMG400017967 PGSC0003DMG400017969 PGSC0003DMG400017972
PGSC0003DMG400017979 PGSC0003DMG400018079 PGSC0003DMG400018082 PGSC0003DMG400018084 PGSC0003DMG400018092 PGSC0003DMG400018095 PGSC0003DMG400018096 PGSC0003DMG400018104 PGSC0003DMG400018108 PGSC0003DMG400018110 PGSC0003DMG400018116 PGSC0003DMG400018117 PGSC0003DMG400018120 PGSC0003DMG400018122 PGSC0003DMG400018131 PGSC0003DMG400018132 PGSC0003DMG400018133 PGSC0003DMG400018140 PGSC0003DMG400018141 PGSC0003DMG400018144 PGSC0003DMG400018147 PGSC0003DMG400018158 PGSC0003DMG400018176 PGSC0003DMG400018178 PGSC0003DMG400018182
PGSC0003DMG400018183 PGSC0003DMG400018185 PGSC0003DMG400018191 PGSC0003DMG400018194 PGSC0003DMG400018199 PGSC0003DMG400018213 PGSC0003DMG400018220 PGSC0003DMG400018224 PGSC0003DMG400018228 PGSC0003DMG400018231 PGSC0003DMG400018232 PGSC0003DMG400018233 PGSC0003DMG400018235 PGSC0003DMG400018238 PGSC0003DMG400018242 PGSC0003DMG400018243 PGSC0003DMG400018248 PGSC0003DMG400018260 PGSC0003DMG400018265 PGSC0003DMG400018269 PGSC0003DMG400018279 PGSC0003DMG400018282 PGSC0003DMG400018286 PGSC0003DMG400018289 PGSC0003DMG400018308
PGSC0003DMG400018314 PGSC0003DMG400018315 PGSC0003DMG400018332 PGSC0003DMG400018346 PGSC0003DMG400018349 PGSC0003DMG400018355 PGSC0003DMG400018361 PGSC0003DMG400018363 PGSC0003DMG400018367 PGSC0003DMG400018375 PGSC0003DMG400018382 PGSC0003DMG400018389 PGSC0003DMG400018392 PGSC0003DMG400018394 PGSC0003DMG400018397 PGSC0003DMG400018403 PGSC0003DMG400018405 PGSC0003DMG400018413 PGSC0003DMG400018415 PGSC0003DMG400018417 PGSC0003DMG400018421 PGSC0003DMG400018433 PGSC0003DMG400018439 PGSC0003DMG400018445 PGSC0003DMG400018447
PGSC0003DMG400018451 PGSC0003DMG400018460 PGSC0003DMG400018465 PGSC0003DMG400018473 PGSC0003DMG400018474 PGSC0003DMG400018476 PGSC0003DMG400018479 PGSC0003DMG400018483 PGSC0003DMG400018486 PGSC0003DMG400018495 PGSC0003DMG400018499 PGSC0003DMG400018510 PGSC0003DMG400018512 PGSC0003DMG400018515 PGSC0003DMG400018516 PGSC0003DMG400018521 PGSC0003DMG400018522 PGSC0003DMG400018523 PGSC0003DMG400018524 PGSC0003DMG400018525 PGSC0003DMG400018534 PGSC0003DMG400018540 PGSC0003DMG400018543 PGSC0003DMG400018544 PGSC0003DMG400018546
PGSC0003DMG400018561 PGSC0003DMG400018566 PGSC0003DMG400018567 PGSC0003DMG400018568 PGSC0003DMG400018572 PGSC0003DMG400018573 PGSC0003DMG400018579 PGSC0003DMG400018581 PGSC0003DMG400018583 PGSC0003DMG400018591 PGSC0003DMG400018607 PGSC0003DMG400018611 PGSC0003DMG400018612 PGSC0003DMG400018613 PGSC0003DMG400018614 PGSC0003DMG400018623 PGSC0003DMG400018624 PGSC0003DMG400018626 PGSC0003DMG400018630 PGSC0003DMG400018631 PGSC0003DMG400018635 PGSC0003DMG400018636 PGSC0003DMG400018637 PGSC0003DMG400018638 PGSC0003DMG400018641
PGSC0003DMG400018644 PGSC0003DMG400018648 PGSC0003DMG400018650 PGSC0003DMG400018656 PGSC0003DMG400018672 PGSC0003DMG400018678 PGSC0003DMG400018681 PGSC0003DMG400018689 PGSC0003DMG400018695 PGSC0003DMG400018701 PGSC0003DMG400018713 PGSC0003DMG400018717 PGSC0003DMG400018718 PGSC0003DMG400018733 PGSC0003DMG400018738 PGSC0003DMG400018743 PGSC0003DMG400018745 PGSC0003DMG400018747 PGSC0003DMG400018749 PGSC0003DMG400018753 PGSC0003DMG400018754 PGSC0003DMG400018755 PGSC0003DMG400018756 PGSC0003DMG400018757 PGSC0003DMG400018761
PGSC0003DMG400018763 PGSC0003DMG400018768 PGSC0003DMG400018779 PGSC0003DMG400018801 PGSC0003DMG400018817 PGSC0003DMG400018819 PGSC0003DMG400018820 PGSC0003DMG400018822 PGSC0003DMG400018823 PGSC0003DMG400018838 PGSC0003DMG400018839 PGSC0003DMG400018858 PGSC0003DMG400018861 PGSC0003DMG400018865 PGSC0003DMG400018918 PGSC0003DMG400018923 PGSC0003DMG400018938 PGSC0003DMG400018947 PGSC0003DMG400018949 PGSC0003DMG400018954 PGSC0003DMG400018987 PGSC0003DMG400018991 PGSC0003DMG400018993 PGSC0003DMG400018995 PGSC0003DMG400018999
PGSC0003DMG400019003 PGSC0003DMG400019006 PGSC0003DMG400019007 PGSC0003DMG400019024 PGSC0003DMG400019029 PGSC0003DMG400019033 PGSC0003DMG400019072 PGSC0003DMG400019073 PGSC0003DMG400019081 PGSC0003DMG400019087 PGSC0003DMG400019108 PGSC0003DMG400019112 PGSC0003DMG400019126 PGSC0003DMG400019128 PGSC0003DMG400019129 PGSC0003DMG400019132 PGSC0003DMG400019133 PGSC0003DMG400019134 PGSC0003DMG400019135 PGSC0003DMG400019138 PGSC0003DMG400019142 PGSC0003DMG400019144 PGSC0003DMG400019153 PGSC0003DMG400019157 PGSC0003DMG400019161
PGSC0003DMG400019162 PGSC0003DMG400019163 PGSC0003DMG400019171 PGSC0003DMG400019178 PGSC0003DMG400019180 PGSC0003DMG400019185 PGSC0003DMG400019191 PGSC0003DMG400019203 PGSC0003DMG400019204 PGSC0003DMG400019207 PGSC0003DMG400019211 PGSC0003DMG400019212 PGSC0003DMG400019228 PGSC0003DMG400019231 PGSC0003DMG400019233 PGSC0003DMG400019245 PGSC0003DMG400019247 PGSC0003DMG400019264 PGSC0003DMG400019266 PGSC0003DMG400019267 PGSC0003DMG400019274 PGSC0003DMG400019279 PGSC0003DMG400019283 PGSC0003DMG400019285 PGSC0003DMG400019293
PGSC0003DMG400019295 PGSC0003DMG400019300 PGSC0003DMG400019315 PGSC0003DMG400019316 PGSC0003DMG400019319 PGSC0003DMG400019321 PGSC0003DMG400019331 PGSC0003DMG400019339 PGSC0003DMG400019349 PGSC0003DMG400019351 PGSC0003DMG400019357 PGSC0003DMG400019362 PGSC0003DMG400019363 PGSC0003DMG400019378 PGSC0003DMG400019379 PGSC0003DMG400019384 PGSC0003DMG400019386 PGSC0003DMG400019391 PGSC0003DMG400019396 PGSC0003DMG400019402 PGSC0003DMG400019404 PGSC0003DMG400019409 PGSC0003DMG400019418 PGSC0003DMG400019430 PGSC0003DMG400019441
PGSC0003DMG400019454 PGSC0003DMG400019455 PGSC0003DMG400019471 PGSC0003DMG400019480 PGSC0003DMG400019482 PGSC0003DMG400019484 PGSC0003DMG400019487 PGSC0003DMG400019494 PGSC0003DMG400019495 PGSC0003DMG400019502 PGSC0003DMG400019509 PGSC0003DMG400019510 PGSC0003DMG400019511 PGSC0003DMG400019512 PGSC0003DMG400019513 PGSC0003DMG400019532 PGSC0003DMG400019535 PGSC0003DMG400019537 PGSC0003DMG400019542 PGSC0003DMG400019552 PGSC0003DMG400019553 PGSC0003DMG400019564 PGSC0003DMG400019570 PGSC0003DMG400019573 PGSC0003DMG400019574
PGSC0003DMG400019577 PGSC0003DMG400019584 PGSC0003DMG400019587 PGSC0003DMG400019595 PGSC0003DMG400019596 PGSC0003DMG400019598 PGSC0003DMG400019600 PGSC0003DMG400019612 PGSC0003DMG400019615 PGSC0003DMG400019618 PGSC0003DMG400019626 PGSC0003DMG400019629 PGSC0003DMG400019632 PGSC0003DMG400019635 PGSC0003DMG400019641 PGSC0003DMG400019642 PGSC0003DMG400019651 PGSC0003DMG400019652 PGSC0003DMG400019655 PGSC0003DMG400019659 PGSC0003DMG400019661 PGSC0003DMG400019667 PGSC0003DMG400019672 PGSC0003DMG400019678 PGSC0003DMG400019683
PGSC0003DMG400019697 PGSC0003DMG400019698 PGSC0003DMG400019702 PGSC0003DMG400019706 PGSC0003DMG400019718 PGSC0003DMG400019725 PGSC0003DMG400019732 PGSC0003DMG400019737 PGSC0003DMG400019739 PGSC0003DMG400019744 PGSC0003DMG400019746 PGSC0003DMG400019762 PGSC0003DMG400019763 PGSC0003DMG400019766 PGSC0003DMG400019767 PGSC0003DMG400019772 PGSC0003DMG400019782 PGSC0003DMG400019786 PGSC0003DMG400019789 PGSC0003DMG400019810 PGSC0003DMG400019821 PGSC0003DMG400019825 PGSC0003DMG400019827 PGSC0003DMG400019831 PGSC0003DMG400019834
PGSC0003DMG400019837 PGSC0003DMG400019840 PGSC0003DMG400019855 PGSC0003DMG400019869 PGSC0003DMG400019872 PGSC0003DMG400019873 PGSC0003DMG400019879 PGSC0003DMG400019894 PGSC0003DMG400019907 PGSC0003DMG400019909 PGSC0003DMG400019912 PGSC0003DMG400019960 PGSC0003DMG400019971 PGSC0003DMG400019973 PGSC0003DMG400019975 PGSC0003DMG400019987 PGSC0003DMG400020005 PGSC0003DMG400020053 PGSC0003DMG400020057 PGSC0003DMG400020071 PGSC0003DMG400020075 PGSC0003DMG400020077 PGSC0003DMG400020079 PGSC0003DMG400020080 PGSC0003DMG400020095
PGSC0003DMG400020102 PGSC0003DMG400020111 PGSC0003DMG400020112 PGSC0003DMG400020116 PGSC0003DMG400020124 PGSC0003DMG400020127 PGSC0003DMG400020137 PGSC0003DMG400020147 PGSC0003DMG400020149 PGSC0003DMG400020150 PGSC0003DMG400020153 PGSC0003DMG400020164 PGSC0003DMG400020165 PGSC0003DMG400020167 PGSC0003DMG400020169 PGSC0003DMG400020170 PGSC0003DMG400020173 PGSC0003DMG400020174 PGSC0003DMG400020177 PGSC0003DMG400020180 PGSC0003DMG400020193 PGSC0003DMG400020194 PGSC0003DMG400020201 PGSC0003DMG400020203 PGSC0003DMG400020207
PGSC0003DMG400020210 PGSC0003DMG400020211 PGSC0003DMG400020212 PGSC0003DMG400020215 PGSC0003DMG400020225 PGSC0003DMG400020226 PGSC0003DMG400020230 PGSC0003DMG400020231 PGSC0003DMG400020235 PGSC0003DMG400020241 PGSC0003DMG400020251 PGSC0003DMG400020252 PGSC0003DMG400020256 PGSC0003DMG400020264 PGSC0003DMG400020271 PGSC0003DMG400020286 PGSC0003DMG400020287 PGSC0003DMG400020298 PGSC0003DMG400020317 PGSC0003DMG400020318 PGSC0003DMG400020320 PGSC0003DMG400020323 PGSC0003DMG400020325 PGSC0003DMG400020331 PGSC0003DMG400020333
PGSC0003DMG400020334 PGSC0003DMG400020335 PGSC0003DMG400020336 PGSC0003DMG400020337 PGSC0003DMG400020344 PGSC0003DMG400020347 PGSC0003DMG400020350 PGSC0003DMG400020352 PGSC0003DMG400020360 PGSC0003DMG400020370 PGSC0003DMG400020372 PGSC0003DMG400020380 PGSC0003DMG400020381 PGSC0003DMG400020382 PGSC0003DMG400020392 PGSC0003DMG400020394 PGSC0003DMG400020402 PGSC0003DMG400020413 PGSC0003DMG400020422 PGSC0003DMG400020432 PGSC0003DMG400020438 PGSC0003DMG400020446 PGSC0003DMG400020451 PGSC0003DMG400020466 PGSC0003DMG400020470
PGSC0003DMG400020484 PGSC0003DMG400020487 PGSC0003DMG400020489 PGSC0003DMG400020490 PGSC0003DMG400020491 PGSC0003DMG400020500 PGSC0003DMG400020504 PGSC0003DMG400020505 PGSC0003DMG400020512 PGSC0003DMG400020514 PGSC0003DMG400020519 PGSC0003DMG400020528 PGSC0003DMG400020530 PGSC0003DMG400020541 PGSC0003DMG400020544 PGSC0003DMG400020548 PGSC0003DMG400020549 PGSC0003DMG400020551 PGSC0003DMG400020553 PGSC0003DMG400020555 PGSC0003DMG400020563 PGSC0003DMG400020564 PGSC0003DMG400020569 PGSC0003DMG400020570 PGSC0003DMG400020572
PGSC0003DMG400020576 PGSC0003DMG400020580 PGSC0003DMG400020584 PGSC0003DMG400020586 PGSC0003DMG400020589 PGSC0003DMG400020591 PGSC0003DMG400020592 PGSC0003DMG400020595 PGSC0003DMG400020597 PGSC0003DMG400020602 PGSC0003DMG400020604 PGSC0003DMG400020619 PGSC0003DMG400020625 PGSC0003DMG400020631 PGSC0003DMG400020633 PGSC0003DMG400020646 PGSC0003DMG400020653 PGSC0003DMG400020660 PGSC0003DMG400020680 PGSC0003DMG400020681 PGSC0003DMG400020682 PGSC0003DMG400020683 PGSC0003DMG400020706 PGSC0003DMG400020709 PGSC0003DMG400020720
PGSC0003DMG400020729 PGSC0003DMG400020737 PGSC0003DMG400020739 PGSC0003DMG400020740 PGSC0003DMG400020752 PGSC0003DMG400020762 PGSC0003DMG400020783 PGSC0003DMG400020807 PGSC0003DMG400020812 PGSC0003DMG400020816 PGSC0003DMG400020829 PGSC0003DMG400020830 PGSC0003DMG400020837 PGSC0003DMG400020844 PGSC0003DMG400020848 PGSC0003DMG400020850 PGSC0003DMG400020862 PGSC0003DMG400020863 PGSC0003DMG400020866 PGSC0003DMG400020870 PGSC0003DMG400020875 PGSC0003DMG400020885 PGSC0003DMG400020918 PGSC0003DMG400020922 PGSC0003DMG400020928
PGSC0003DMG400020947 PGSC0003DMG400020948 PGSC0003DMG400020956 PGSC0003DMG400020972 PGSC0003DMG400020983 PGSC0003DMG400020985 PGSC0003DMG400020996 PGSC0003DMG400021004 PGSC0003DMG400021005 PGSC0003DMG400021065 PGSC0003DMG400021092 PGSC0003DMG400021096 PGSC0003DMG400021099 PGSC0003DMG400021101 PGSC0003DMG400021105 PGSC0003DMG400021114 PGSC0003DMG400021126 PGSC0003DMG400021136 PGSC0003DMG400021143 PGSC0003DMG400021144 PGSC0003DMG400021150 PGSC0003DMG400021160 PGSC0003DMG400021161 PGSC0003DMG400021163 PGSC0003DMG400021165
PGSC0003DMG400021168 PGSC0003DMG400021176 PGSC0003DMG400021180 PGSC0003DMG400021186 PGSC0003DMG400021187 PGSC0003DMG400021197 PGSC0003DMG400021201 PGSC0003DMG400021208 PGSC0003DMG400021210 PGSC0003DMG400021213 PGSC0003DMG400021219 PGSC0003DMG400021220 PGSC0003DMG400021230 PGSC0003DMG400021238 PGSC0003DMG400021242 PGSC0003DMG400021244 PGSC0003DMG400021253 PGSC0003DMG400021259 PGSC0003DMG400021264 PGSC0003DMG400021266 PGSC0003DMG400021268 PGSC0003DMG400021276 PGSC0003DMG400021285 PGSC0003DMG400021286 PGSC0003DMG400021287
PGSC0003DMG400021288 PGSC0003DMG400021291 PGSC0003DMG400021292 PGSC0003DMG400021301 PGSC0003DMG400021313 PGSC0003DMG400021324 PGSC0003DMG400021331 PGSC0003DMG400021336 PGSC0003DMG400021339 PGSC0003DMG400021342 PGSC0003DMG400021344 PGSC0003DMG400021346 PGSC0003DMG400021368 PGSC0003DMG400021372 PGSC0003DMG400021374 PGSC0003DMG400021381 PGSC0003DMG400021384 PGSC0003DMG400021385 PGSC0003DMG400021388 PGSC0003DMG400021389 PGSC0003DMG400021391 PGSC0003DMG400021413 PGSC0003DMG400021417 PGSC0003DMG400021418 PGSC0003DMG400021421
PGSC0003DMG400021435 PGSC0003DMG400021440 PGSC0003DMG400021442 PGSC0003DMG400021443 PGSC0003DMG400021453 PGSC0003DMG400021455 PGSC0003DMG400021456 PGSC0003DMG400021457 PGSC0003DMG400021459 PGSC0003DMG400021471 PGSC0003DMG400021472 PGSC0003DMG400021474 PGSC0003DMG400021499 PGSC0003DMG400021509 PGSC0003DMG400021519 PGSC0003DMG400021520 PGSC0003DMG400021522 PGSC0003DMG400021530 PGSC0003DMG400021531 PGSC0003DMG400021546 PGSC0003DMG400021550 PGSC0003DMG400021560 PGSC0003DMG400021561 PGSC0003DMG400021562 PGSC0003DMG400021563
PGSC0003DMG400021567 PGSC0003DMG400021571 PGSC0003DMG400021576 PGSC0003DMG400021577 PGSC0003DMG400021589 PGSC0003DMG400021591 PGSC0003DMG400021592 PGSC0003DMG400021593 PGSC0003DMG400021603 PGSC0003DMG400021606 PGSC0003DMG400021625 PGSC0003DMG400021626 PGSC0003DMG400021630 PGSC0003DMG400021645 PGSC0003DMG400021649 PGSC0003DMG400021652 PGSC0003DMG400021653 PGSC0003DMG400021656 PGSC0003DMG400021660 PGSC0003DMG400021668 PGSC0003DMG400021672 PGSC0003DMG400021674 PGSC0003DMG400021686 PGSC0003DMG400021688 PGSC0003DMG400021696
PGSC0003DMG400021715 PGSC0003DMG400021722 PGSC0003DMG400021734 PGSC0003DMG400021737 PGSC0003DMG400021738 PGSC0003DMG400021740 PGSC0003DMG400021751 PGSC0003DMG400021754 PGSC0003DMG400021758 PGSC0003DMG400021768 PGSC0003DMG400021777 PGSC0003DMG400021783 PGSC0003DMG400021785 PGSC0003DMG400021790 PGSC0003DMG400021791 PGSC0003DMG400021794 PGSC0003DMG400021796 PGSC0003DMG400021807 PGSC0003DMG400021814 PGSC0003DMG400021829 PGSC0003DMG400021834 PGSC0003DMG400021844 PGSC0003DMG400021846 PGSC0003DMG400021848 PGSC0003DMG400021851
PGSC0003DMG400021854 PGSC0003DMG400021855 PGSC0003DMG400021856 PGSC0003DMG400021862 PGSC0003DMG400021875 PGSC0003DMG400021879 PGSC0003DMG400021880 PGSC0003DMG400021907 PGSC0003DMG400021909 PGSC0003DMG400021910 PGSC0003DMG400021922 PGSC0003DMG400021925 PGSC0003DMG400021928 PGSC0003DMG400021933 PGSC0003DMG400021966 PGSC0003DMG400021997 PGSC0003DMG400022026 PGSC0003DMG400022027 PGSC0003DMG400022037 PGSC0003DMG400022038 PGSC0003DMG400022057 PGSC0003DMG400022058 PGSC0003DMG400022060 PGSC0003DMG400022061 PGSC0003DMG400022063
PGSC0003DMG400022079 PGSC0003DMG400022092 PGSC0003DMG400022123 PGSC0003DMG400022124 PGSC0003DMG400022126 PGSC0003DMG400022134 PGSC0003DMG400022143 PGSC0003DMG400022147 PGSC0003DMG400022152 PGSC0003DMG400022153 PGSC0003DMG400022168 PGSC0003DMG400022174 PGSC0003DMG400022179 PGSC0003DMG400022182 PGSC0003DMG400022183 PGSC0003DMG400022185 PGSC0003DMG400022190 PGSC0003DMG400022193 PGSC0003DMG400022196 PGSC0003DMG400022200 PGSC0003DMG400022201 PGSC0003DMG400022204 PGSC0003DMG400022205 PGSC0003DMG400022219 PGSC0003DMG400022221
PGSC0003DMG400022222 PGSC0003DMG400022223 PGSC0003DMG400022237 PGSC0003DMG400022241 PGSC0003DMG400022243 PGSC0003DMG400022252 PGSC0003DMG400022254 PGSC0003DMG400022257 PGSC0003DMG400022262 PGSC0003DMG400022282 PGSC0003DMG400022283 PGSC0003DMG400022284 PGSC0003DMG400022294 PGSC0003DMG400022299 PGSC0003DMG400022301 PGSC0003DMG400022302 PGSC0003DMG400022303 PGSC0003DMG400022306 PGSC0003DMG400022308 PGSC0003DMG400022313 PGSC0003DMG400022322 PGSC0003DMG400022323 PGSC0003DMG400022329 PGSC0003DMG400022333 PGSC0003DMG400022338
PGSC0003DMG400022340 PGSC0003DMG400022345 PGSC0003DMG400022346 PGSC0003DMG400022347 PGSC0003DMG400022353 PGSC0003DMG400022358 PGSC0003DMG400022361 PGSC0003DMG400022363 PGSC0003DMG400022368 PGSC0003DMG400022370 PGSC0003DMG400022371 PGSC0003DMG400022376 PGSC0003DMG400022377 PGSC0003DMG400022380 PGSC0003DMG400022396 PGSC0003DMG400022399 PGSC0003DMG400022407 PGSC0003DMG400022419 PGSC0003DMG400022420 PGSC0003DMG400022424 PGSC0003DMG400022426 PGSC0003DMG400022428 PGSC0003DMG400022429 PGSC0003DMG400022431 PGSC0003DMG400022432
PGSC0003DMG400022436 PGSC0003DMG400022440 PGSC0003DMG400022445 PGSC0003DMG400022453 PGSC0003DMG400022457 PGSC0003DMG400022462 PGSC0003DMG400022463 PGSC0003DMG400022465 PGSC0003DMG400022471 PGSC0003DMG400022473 PGSC0003DMG400022476 PGSC0003DMG400022478 PGSC0003DMG400022487 PGSC0003DMG400022488 PGSC0003DMG400022490 PGSC0003DMG400022494 PGSC0003DMG400022506 PGSC0003DMG400022507 PGSC0003DMG400022508 PGSC0003DMG400022510 PGSC0003DMG400022519 PGSC0003DMG400022525 PGSC0003DMG400022532 PGSC0003DMG400022535 PGSC0003DMG400022553
PGSC0003DMG400022554 PGSC0003DMG400022555 PGSC0003DMG400022556 PGSC0003DMG400022559 PGSC0003DMG400022563 PGSC0003DMG400022567 PGSC0003DMG400022575 PGSC0003DMG400022588 PGSC0003DMG400022605 PGSC0003DMG400022606 PGSC0003DMG400022608 PGSC0003DMG400022609 PGSC0003DMG400022616 PGSC0003DMG400022621 PGSC0003DMG400022632 PGSC0003DMG400022649 PGSC0003DMG400022651 PGSC0003DMG400022655 PGSC0003DMG400022658 PGSC0003DMG400022665 PGSC0003DMG400022667 PGSC0003DMG400022676 PGSC0003DMG400022682 PGSC0003DMG400022689 PGSC0003DMG400022691
